A KEGG organism pathway
Organism: Hydrogenovibrio crunogenus (Prokaryotes > Bacteria > other Gammaproteobacteria > Hydrogenovibrio)
Projected from a reference pathway through KEGG orthologs, so not all of it need apply to this organism.
Only part of this genome's gene assignments is listed here.

Reactions
L-Tyrosine => L-Tyrosyl-tRNA(Tyr). ATP + L-Tyrosine + tRNA(Tyr) <=> AMP + Diphosphate + L-Tyrosyl-tRNA(Tyr) (R02918, EC 6.1.1.1). Catalysed by tyrosyl-tRNA synthetase: Tcr_1949.
L-Alanine => L-Alanyl-tRNA. ATP + L-Alanine + tRNA(Ala) <=> AMP + Diphosphate + L-Alanyl-tRNA (R03038, EC 6.1.1.7). Catalysed by alanyl-tRNA synthetase: Tcr_1590.
L-Arginine => L-Arginyl-tRNA(Arg). ATP + L-Arginine + tRNA(Arg) <=> AMP + Diphosphate + L-Arginyl-tRNA(Arg) (R03646, EC 6.1.1.19). Catalysed by arginyl-tRNA synthetase: Tcr_0198.
L-Asparaginyl-tRNA(Asn) => L-Aspartyl-tRNA(Asn). L-Asparaginyl-tRNA(Asn) + L-Glutamate + Orthophosphate + ADP <=> L-Aspartyl-tRNA(Asn) + L-Glutamine + ATP + H2O (R04212, EC 6.3.5.6). Catalysed by aspartyl-tRNA(Asn)/glutamyl-tRNA(Gln) amidotransferase subunit A: Tcr_1628; aspartyl-tRNA(Asn)/glutamyl-tRNA(Gln) amidotransferase subunit B: Tcr_1627; aspartyl-tRNA(Asn)/glutamyl-tRNA(Gln) amidotransferase subunit C: Tcr_1629.
L-Cysteine => L-Cysteinyl-tRNA(Cys). ATP + L-Cysteine + tRNA(Cys) <=> AMP + Diphosphate + L-Cysteinyl-tRNA(Cys) (R03650, EC 6.1.1.16). Catalysed by cysteinyl-tRNA synthetase: Tcr_0923.
L-Glutamine => Glutaminyl-tRNA. ATP + L-Glutamine + tRNA(Gln) <=> AMP + Diphosphate + Glutaminyl-tRNA (R03652, EC 6.1.1.18). Catalysed by glutaminyl-tRNA synthetase: Tcr_0922.
Glutaminyl-tRNA => L-Glutamyl-tRNA(Gln). Glutaminyl-tRNA + L-Glutamate + Orthophosphate + ADP <=> L-Glutamyl-tRNA(Gln) + L-Glutamine + ATP + H2O (R03905, EC 6.3.5.7). Catalysed by aspartyl-tRNA(Asn)/glutamyl-tRNA(Gln) amidotransferase subunit A: Tcr_1628; aspartyl-tRNA(Asn)/glutamyl-tRNA(Gln) amidotransferase subunit B: Tcr_1627; aspartyl-tRNA(Asn)/glutamyl-tRNA(Gln) amidotransferase subunit C: Tcr_1629.
Glycine => Glycyl-tRNA(Gly). ATP + Glycine + tRNA(Gly) <=> AMP + Diphosphate + Glycyl-tRNA(Gly) (R03654, EC 6.1.1.14). Catalysed by glycyl-tRNA synthetase alpha chain: Tcr_0354; glycyl-tRNA synthetase beta chain: Tcr_0355.
L-Histidine => L-Histidyl-tRNA(His). ATP + L-Histidine + tRNA(His) <=> AMP + Diphosphate + L-Histidyl-tRNA(His) (R03655, EC 6.1.1.21). Catalysed by histidyl-tRNA synthetase: Tcr_0622.
L-Isoleucine => L-Isoleucyl-tRNA(Ile). ATP + L-Isoleucine + tRNA(Ile) <=> AMP + Diphosphate + L-Isoleucyl-tRNA(Ile) (R03656, EC 6.1.1.5). Catalysed by isoleucyl-tRNA synthetase: Tcr_0495.
L-Leucine => L-Leucyl-tRNA. ATP + L-Leucine + tRNA(Leu) <=> AMP + Diphosphate + L-Leucyl-tRNA (R03657, EC 6.1.1.4). Catalysed by leucyl-tRNA synthetase: Tcr_0479.
L-Lysine => L-Lysyl-tRNA. ATP + L-Lysine + tRNA(Lys) <=> AMP + Diphosphate + L-Lysyl-tRNA (R03658, EC 6.1.1.6). Catalysed by lysyl-tRNA synthetase, class II: Tcr_0726.
L-Methionine => L-Methionyl-tRNA. ATP + L-Methionine + tRNA(Met) <=> AMP + Diphosphate + L-Methionyl-tRNA (R03659, EC 6.1.1.10). Catalysed by methionyl-tRNA synthetase: Tcr_1037.
L-Methionyl-tRNA + 10-Formyltetrahydrofolate <=> Tetrahydrofolate + N-Formylmethionyl-tRNA (R03940, EC 2.1.2.9). Catalysed by methionyl-tRNA formyltransferase: Tcr_0192.
L-Phenylalanine => L-Phenylalanyl-tRNA(Phe). ATP + L-Phenylalanine + tRNA(Phe) <=> AMP + Diphosphate + L-Phenylalanyl-tRNA(Phe) (R03660, EC 6.1.1.20). Catalysed by phenylalanyl-tRNA synthetase alpha chain: Tcr_1663; phenylalanyl-tRNA synthetase beta chain: Tcr_1662.
L-Proline => L-Prolyl-tRNA(Pro). ATP + L-Proline + tRNA(Pro) <=> AMP + Diphosphate + L-Prolyl-tRNA(Pro) (R03661, EC 6.1.1.15). Catalysed by prolyl-tRNA synthetase: Tcr_1075.
L-Serine => L-Seryl-tRNA(Ser). ATP + L-Serine + tRNA(Ser) <=> AMP + Diphosphate + L-Seryl-tRNA(Ser) (R03662, EC 6.1.1.11). Catalysed by seryl-tRNA synthetase: Tcr_0768.
L-Threonine => L-Threonyl-tRNA(Thr). ATP + L-Threonine + tRNA(Thr) <=> AMP + Diphosphate + L-Threonyl-tRNA(Thr) (R03663, EC 6.1.1.3). Catalysed by threonyl-tRNA synthetase: Tcr_1667.
L-Tryptophan => L-Tryptophanyl-tRNA(Trp). ATP + L-Tryptophan + tRNA(Trp) <=> AMP + Diphosphate + L-Tryptophanyl-tRNA(Trp) (R03664, EC 6.1.1.2). Catalysed by tryptophanyl-tRNA synthetase: Tcr_1530.
L-Valine => L-Valyl-tRNA(Val). ATP + L-Valine + tRNA(Val) <=> AMP + Diphosphate + L-Valyl-tRNA(Val) (R03665, EC 6.1.1.9). Catalysed by valyl-tRNA synthetase: Tcr_1503.
L-Aspartate => L-Aspartyl-tRNA(Asp). tRNA(Asp) + L-Aspartate + ATP <=> L-Aspartyl-tRNA(Asp) + Diphosphate + AMP (R05577, EC 6.1.1.12). Catalysed by aspartyl-tRNA synthetase: Tcr_0890.
L-Glutamate => L-Glutamyl-tRNA(Glu). tRNA(Glu) + L-Glutamate + ATP <=> L-Glutamyl-tRNA(Glu) + Diphosphate + AMP (R05578, EC 6.1.1.17). Catalysed by glutamyl-tRNA synthetase: Tcr_1216.
L-Serine => L-Seryl-tRNA(Sec). ATP + L-Serine + tRNA(Sec) <=> AMP + Diphosphate + L-Seryl-tRNA(Sec) (R08218, EC 6.1.1.11). Catalysed by seryl-tRNA synthetase: Tcr_0768.

Other genes on the map
Tcr_R0007: tRNA Asn [K14220]
Tcr_R0021: tRNA Cys [K14222]
Tcr_R0005: tRNA Gln [K14223]
Tcr_R0011: tRNA His [K14226]
Tcr_R0054: tRNA Phe [K14231]
Tcr_R0013: tRNA-Pro [K14232]
Tcr_R0040: tRNA-Ser [K14233]
Tcr_R0004: tRNA Trp [K14235]
Tcr_R0001: tRNA Tyr [K14236]

Name of this pathway: Aminoacyl-tRNA biosynthesis - Hydrogenovibrio crunogenus
KEGG pathway tcx00970
Class: Genetic Information Processing > Translation
